Organism: Musa acuminata
Source: MapMan bin assignment (PLAZA 5.0)

Genes assigned to this bin (5):
Ma09_g30440, Ma06_g20620, Ma09_g30400, Ma09_g30420, Ma09_g30410

MapMan bin: Cell wall organisation > cutin and suberin > cuticular lipid formation > acyl-reduction pathway > fatty acyl CoA reductase
Identifier: 21.9.1.6.1
Parent bin: Cell wall organisation > cutin and suberin > cuticular lipid formation > acyl-reduction pathway
